Pathway: Two-component system - Gordonia hongkongensis
KEGG pathway ghn02020
Organism: Gordonia hongkongensis (Prokaryotes > Bacteria > Actinomycetota > Gordonia)
Genes are placed on KEGG's reference pathway by orthology. The organism may not use every step.
Class: Environmental Information Processing > Signal transduction

## Interactions and regulation (reference wiring, genes placed by orthology)
Key: -> activation, -| inhibition, => induced expression, =| repressed expression, --- binding, -+- dissociation, ..> indirect effect, -/- lost interaction, ... state change.
Orthophosphate is linked to MVF96_04630 [senX3] (relation type not given)
MVF96_04630 [senX3] -> MVF96_04635 [regX3] (phosphorylation)
MVF96_04635 [regX3] => pstS; MVF96_04630 [senX3]
Potassium cation -> MVF96_19955 [kdpD]
MVF96_19955 [kdpD] -> MVF96_19950 [kdpE] (phosphorylation)
MVF96_19950 [kdpE] => kdpA; kdpB

## Genes
MVF96_02085: alkaline phosphatase
family: protein [K01113; EC 3.1.3.1]
[EC:3.1.3.1]
MVF96_08060: alkaline phosphatase
MVF96_10685: alkaline phosphatase
MVF96_04630: ATP-binding protein [K07768; EC 2.7.13.3]
MVF96_04635: response regulator transcription factor [K07776]
pstS (MVF96_19155): phosphate ABC transporter substrate-binding protein PstS [K02040]
MVF96_09080: trypsin-like peptidase domain-containing protein [K04771; EC 3.4.21.107]
MVF96_19955: sensor histidine kinase KdpD [K07646; EC 2.7.13.3]
MVF96_19950: response regulator [K07667]
kdpA (MVF96_19970): potassium-transporting ATPase subunit KdpA [K01546]
kdpB (MVF96_19965): potassium-transporting ATPase subunit KdpB [K01547; EC 7.2.2.6]
MVF96_19960: potassium-transporting ATPase subunit
